L-proline degradation into L-glutamate in Mycolicibacterium anyangense

Class: Amino-acid degradation. Proteins placed by automatic annotation (unreviewed entries).

Sub-pathway: L-glutamate from L-proline
Step 1 of 2: proline dehydrogenase (EC 1.5.5.2). Genes: MANY_25540 (A0A6N4WAK2)
  L-proline + a quinone = (S)-1-pyrroline-5-carboxylate + a quinol + H(+) [RHEA:23784]
Step 2 of 2: L-glutamate gamma-semialdehyde dehydrogenase (EC 1.2.1.88). Genes: pruA (MANY_25550, A0A6N4W9J6)
  L-glutamate 5-semialdehyde + NAD(+) + H2O = L-glutamate + NADH + 2 H(+) [RHEA:30235]
